Fatty acid beta-oxidation in Denitrobaculum tricleocarpae

Class: Lipid metabolism. Proteins placed by automatic annotation (unreviewed entries).

Member: 3-hydroxyacyl-CoA dehydrogenase (EC 1.1.1.35). Genes: FKG95_15185 (A0A545TP77), FKG95_00735 (A0A545U112)
  a (3S)-3-hydroxyacyl-CoA + NAD(+) = a 3-oxoacyl-CoA + NADH + H(+) [RHEA:22432]
